Organism: Burkholderia plantarii. Proteins placed by automatic annotation (unreviewed entries).

Member: phosphogluconate dehydratase (EC 4.2.1.12). Genes: edd (BGL_1c05390, A0A0B6RVH2)
  6-phospho-D-gluconate = 2-dehydro-3-deoxy-6-phospho-D-gluconate + H2O [RHEA:17277]

Pathway: Entner-Doudoroff pathway (carbohydrate metabolism) in Burkholderia plantarii.
